MapMan bin: Cell cycle organisation > cell cycle control > cyclin-dependent regulation > cyclin-dependent protein kinase complex > catalytic component CDKA
Species: Triticum dicoccoides
Database: MapMan bin assignment (PLAZA 5.0)
Identifier: 13.1.1.2.1
Parent bin: Cell cycle organisation > cell cycle control > cyclin-dependent regulation > cyclin-dependent protein kinase complex

Genes assigned to this bin (4):
- LOC119292091 (cyclin-dependent kinase A-1-like)
- LOC119304173 (cyclin-dependent kinase A-1)
- LOC119314733 (cyclin-dependent kinase A-2-like)
- LOC119322946 (cyclin-dependent kinase A-2)
